One subsystem of EMBL GEMs Moorea producens PAL 8 15 08 1, a genome-scale metabolic model of Moorea producens PAL 8 15 08 1: 4 reactions and 1 gene.
The model file names no subsystems; reactions are grouped by the subsystem or pathway that their identifiers have in BiGG, VMH, KEGG or MetaCyc, so a group may be only a fragment of its pathway.

- (R)-3-Hydroxyhexanoyl-[acyl-carrier protein] + CoA <-> Acyl carrier protein + (R)-Hydroxyhexanoyl-CoA in the cytosol. 3 Hydroxyacyl ACPCoA Transacylase, no gene assigned.
- (R)-3-Hydroxyoctanoyl-[acyl-carrier protein] + CoA <-> Acyl carrier protein + (R)-Hydroxyoctanoyl-CoA in the cytosol. 3 Hydroxyacyl ACPCoA Transacylase, no gene assigned.
- 3-Oxooctanoyl-CoA + H+ + NADPH <-> NADP+ + (R)-Hydroxyoctanoyl-CoA in the cytosol. 3R  3 Hydroxyacyl CoANADP oxidoreductase (EC 1.1.1.36), encoded by WP_083304927.1.
- 3-Oxohexanoyl-CoA + H+ + NADPH <-> NADP+ + (R)-Hydroxyhexanoyl-CoA in the cytosol. 3R  3 Hydroxyacyl CoANADP oxidoreductase (EC 1.1.1.36), encoded by WP_083304927.1.

Subsystem: PHAs Metabolism